Protoheme biosynthesis in Nocardioides antri

Class: Porphyrin-containing compound metabolism. Proteins placed by automatic annotation (unreviewed entries).

Member: coproporphyrin ferrochelatase (EC 4.99.1.9). Genes: cpfC (F0U47_02415, A0A5B1M735)
  Fe-coproporphyrin III + 2 H(+) = coproporphyrin III + Fe(2+) [RHEA:49572]
